A KEGG organism pathway
Organism: Allostella humosa (Prokaryotes > Bacteria > Alphaproteobacteria > Allostella)
Projected from a reference pathway through KEGG orthologs, so not all of it need apply to this organism.

Interactions and regulation (reference wiring, genes placed by orthology):
fnr induces expression of np20.

Genes:
STHU_53500: GTP cyclohydrolase-2 [K01497; EC 3.5.4.25]
STHU_17480: phospho-2-dehydro-3-deoxyheptonate aldolase [K01626; EC 2.5.1.54]
STHU_26450: anthranilate synthase component I [K01657; EC 4.1.3.27]
STHU_26470: aminodeoxychorismate/anthranilate synthase component II [K01658; EC 4.1.3.27]
STHU_07380: AMP-dependent synthetase [K01897; EC 6.2.1.3]
STHU_17840: hypothetical protein [K01897; EC 6.2.1.3]
STHU_17850: acyl-CoA synthetase [K01897; EC 6.2.1.3]
STHU_17870: long-chain-fatty-acid--CoA ligase [K01897; EC 6.2.1.3]
STHU_42940: putative acyl-CoA ligase [K01897; EC 6.2.1.3]
STHU_44210: AMP-binding protein [K01897; EC 6.2.1.3]
STHU_48390: AMP-dependent synthetase [K01897; EC 6.2.1.3]
STHU_05680: ABC transporter ATP-binding protein [K01995]
STHU_06540: metal-dependent hydrolase [K01995]
STHU_08930: hypothetical protein [K01995]
STHU_10510: ABC transporter ATP-binding protein [K01995]
STHU_10880: ABC transporter ATP-binding protein [K01995]
STHU_17230: ABC transporter ATP-binding protein [K01995]
STHU_22810: ABC transporter ATP-binding protein [K01995]
STHU_24400: ABC transporter ATP-binding protein [K01995]
STHU_25400: ABC transporter ATP-binding protein [K01995]
STHU_25580: ABC transporter ATP-binding protein [K01995]
STHU_28560: metal-dependent hydrolase [K01995]
livG (STHU_33440): ABC transporter ATP-binding protein [K01995]
STHU_33880: ABC transporter ATP-binding protein [K01995]
STHU_36140: ABC transporter ATP-binding protein [K01995]
STHU_37900: ABC transporter ATP-binding protein [K01995]
STHU_41460: ABC transporter ATP-binding protein [K01995]
STHU_43480: ABC transporter ATP-binding protein [K01995]
STHU_46760: metal-dependent hydrolase [K01995]
STHU_47540: ABC transporter ATP-binding protein [K01995]
STHU_48400: ABC transporter ATP-binding protein [K01995]
STHU_50940: ABC transporter ATP-binding protein [K01995]
STHU_05690: ABC transporter ATP-binding protein [K01996]
STHU_06530: ABC transporter ATP-binding protein [K01996]
STHU_08920: ABC transporter ATP-binding protein [K01996]
STHU_10520: ABC transporter ATP-binding protein [K01996]
STHU_10890: ABC transporter ATP-binding protein [K01996]
STHU_17220: ABC transporter ATP-binding protein [K01996]
STHU_22820: ABC transporter ATP-binding protein [K01996]
STHU_24410: ABC transporter ATP-binding protein [K01996]
STHU_25410: ABC transporter ATP-binding protein [K01996]
STHU_25570: ABC transporter ATP-binding protein [K01996]
STHU_28570: ABC transporter ATP-binding protein [K01996]
STHU_33400: ABC transporter ATP-binding protein [K01996]
STHU_33890: ABC transporter ATP-binding protein [K01996]
STHU_36130: ABC transporter ATP-binding protein [K01996]
STHU_37910: ABC transporter ATP-binding protein [K01996]
STHU_41450: hypothetical protein [K01996]
STHU_43490: ABC transporter ATP-binding protein [K01996]
livF (STHU_46750): ABC transporter ATP-binding protein [K01996]
STHU_47530: ABC transporter ATP-binding protein [K01996]
STHU_48350: ABC transporter ATP-binding protein [K01996]
STHU_50950: ABC transporter ATP-binding protein [K01996]
STHU_05660: branched-chain amino acid ABC transporter permease [K01997]
STHU_06550: branched-chain amino acid ABC transporter permease [K01997]
STHU_08950: branched-chain amino acid ABC transporter permease [K01997]
STHU_10490: branched-chain amino acid ABC transporter permease [K01997]
STHU_10870: ABC transporter permease [K01997]
STHU_17210: branched-chain amino acid ABC transporter permease [K01997]
STHU_22790: hypothetical protein [K01997]
STHU_24380: branched-chain amino acid ABC transporter permease [K01997]
STHU_25390: ABC transporter permease [K01997]
STHU_25600: branched-chain amino acid ABC transporter permease [K01997]
braD (STHU_28550): branched-chain amino acid ABC transporter permease [K01997]
STHU_33430: branched-chain amino acid ABC transporter permease [K01997]
STHU_33860: branched-chain amino acid ABC transporter permease [K01997]
STHU_36160: branched-chain amino acid ABC transporter permease [K01997]
livH (STHU_37880): branched-chain amino acid ABC transporter permease [K01997]
STHU_41490: branched-chain amino acid ABC transporter permease [K01997]
STHU_43510: branched-chain amino acid ABC transporter permease [K01997]
STHU_46770: branched-chain amino acid ABC transporter permease [K01997]
STHU_47520: branched-chain amino acid ABC transporter permease [K01997]
STHU_48380: branched-chain amino acid ABC transporter permease [K01997]
STHU_50960: branched-chain amino acid ABC transporter permease [K01997]
STHU_05670: branched-chain amino acid ABC transporter permease [K01998]
STHU_08940: branched-chain amino acid ABC transporter permease [K01998]
STHU_10500: branched-chain amino acid ABC transporter permease [K01998]
STHU_17200: branched-chain amino acid ABC transporter permease [K01998]
STHU_22800: hypothetical protein [K01998]
STHU_24390: branched-chain amino acid ABC transporter permease [K01998]
STHU_25590: branched-chain amino acid ABC transporter permease [K01998]
STHU_33420: branched-chain amino acid ABC transporter permease [K01998]
livM_1 (STHU_33870): branched-chain amino acid ABC transporter permease [K01998]
STHU_36150: branched-chain amino acid ABC transporter permease [K01998]
livM_2 (STHU_37890): branched-chain amino acid ABC transporter permease [K01998]
STHU_41480: ABC transporter ATP-binding protein [K01998]
STHU_43520: branched-chain amino acid ABC transporter permease [K01998]
STHU_47510: branched-chain amino acid ABC transporter permease [K01998]
STHU_48370: branched-chain amino acid ABC transporter permease [K01998]
STHU_50970: branched-chain amino acid ABC transporter permease [K01998]
STHU_05650: ABC transporter substrate-binding protein [K01999]
STHU_06560: ethanolamine utilization protein EutJ [K01999]
STHU_08960: hypothetical protein [K01999]
STHU_10480: ABC transporter substrate-binding protein [K01999]
STHU_10860: branched-chain amino acid ABC transporter substrate-binding protein [K01999]
STHU_17190: branched-chain amino acid ABC transporter substrate-binding protein [K01999]
STHU_22770: ABC transporter substrate-binding protein [K01999]
STHU_24430: branched chain amino acid ABC transporter substrate-binding protein [K01999]
STHU_25380: ABC transporter substrate-binding protein [K01999]
STHU_25610: ABC transporter substrate-binding protein [K01999]
STHU_28540: branched chain amino acid ABC transporter substrate-binding protein [K01999]
STHU_28640: branched chain amino acid ABC transporter substrate-binding protein [K01999]
STHU_33410: ABC transporter permease [K01999]
STHU_33850: ABC transporter substrate-binding protein [K01999]
STHU_35150: ABC transporter permease [K01999]
STHU_35510: hypothetical protein [K01999]
STHU_36120: amino acid ABC substrate-binding protein [K01999]
STHU_37870: branched-chain amino acid-binding protein [K01999]
STHU_41470: ABC transporter substrate-binding protein [K01999]
STHU_42360: ABC transporter permease [K01999]
STHU_43500: ABC transporter substrate-binding protein [K01999]
livJ (STHU_46740): branched chain amino acid ABC transporter substrate-binding protein [K01999]
STHU_47550: ABC transporter substrate-binding protein [K01999]
STHU_48360: ABC transporter substrate-binding protein [K01999]
STHU_50930: ABC transporter ATP-binding protein [K01999]
STHU_04530: ABC transporter ATP-binding protein [K02031]
STHU_04770: hypothetical protein [K02031]
STHU_07440: ABC transporter ATP-binding protein [K02031]
STHU_11180: ABC transporter ATP-binding protein [K02031]
STHU_12600: ATP-binding protein [K02031]
STHU_13640: ABC transporter ATP-binding protein [K02031]
STHU_13780: ABC transporter ATP-binding protein [K02031]
STHU_14830: ABC transporter ATP-binding protein [K02031]
oppD (STHU_16050): oligopeptide ABC transporter ATP-binding protein OppF [K02031]
STHU_16340: ABC transporter ATP-binding protein [K02031]
STHU_17740: ABC transporter ATP-binding protein [K02031]
STHU_19890: ABC transporter ATP-binding protein [K02031]
STHU_27140: ABC transporter ATP-binding protein [K02031]
STHU_29080: ABC transporter ATP-binding protein [K02031]
STHU_29610: ABC transporter ATP-binding protein [K02031]
STHU_30520: ABC transporter ATP-binding protein [K02031]
STHU_31800: ABC transporter ATP-binding protein [K02031]
STHU_32430: ABC transporter ATP-binding protein [K02031]
STHU_33640: ABC transporter ATP-binding protein [K02031]
STHU_36530: ABC transporter ATP-binding protein [K02031]
STHU_38110: ABC transporter ATP-binding protein [K02031]
STHU_41080: ABC transporter ATP-binding protein [K02031]
STHU_41540: ABC transporter ATP-binding protein [K02031]
STHU_41840: dipeptide/oligopeptide/nickel ABC transporter ATP-binding protein [K02031]
STHU_46380: ABC transporter ATP-binding protein [K02031]
STHU_46460: ABC transporter ATP-binding protein [K02031]
STHU_46970: peptide ABC transporter ATP-binding protein [K02031]
STHU_47280: ABC transporter ATP-binding protein [K02031]
STHU_48170: ABC transporter ATP-binding protein [K02031]
STHU_50420: ABC transporter ATP-binding protein [K02031]
STHU_52140: peptide ABC transporter ATP-binding protein [K02031]
STHU_53890: peptide ABC transporter ATP-binding protein [K02031]
STHU_04540: ABC transporter ATP-binding protein [K02032]
STHU_07450: ABC transporter ATP-binding protein [K02032]
STHU_11170: ABC transporter ATP-binding protein [K02032]
STHU_13700: ABC transporter ATP-binding protein [K02032]
STHU_29600: peptide ABC transporter ATP-binding protein [K02032]
STHU_31810: ABC transporter ATP-binding protein [K02032]
STHU_38140: ABC transporter ATP-binding protein [K02032]
STHU_41530: peptide ABC transporter ATP-binding protein [K02032]
STHU_46370: ABC transporter ATP-binding protein [K02032]
STHU_52150: peptide ABC transporter ATP-binding protein [K02032]
STHU_04510: ABC transporter permease [K02033]
STHU_04610: peptide ABC transporter permease [K02033]
STHU_04750: ABC transporter permease [K02033]
STHU_07420: ABC transporter permease [K02033]
STHU_11200: ABC transporter permease [K02033]
STHU_12620: ABC transporter permease [K02033]
STHU_13680: ABC transporter permease [K02033]
STHU_13760: peptide ABC transporter permease [K02033]
STHU_14910: ABC transporter permease [K02033]
STHU_16060: peptide ABC transporter permease [K02033]
STHU_16320: ABC transporter permease [K02033]
STHU_17760: ABC transporter permease [K02033]
STHU_19920: ABC transporter permease [K02033]
STHU_27160: ABC transporter permease [K02033]
STHU_29100: ABC transporter permease [K02033]
STHU_29630: ABC transporter permease [K02033]
STHU_30570: peptide ABC transporter [K02033]
STHU_31030: ABC transporter permease [K02033]
gsiC (STHU_31760): glutathione transport system permease protein GsiC [K02033]
STHU_32450: ABC transporter permease [K02033]
STHU_33620: transporter [K02033]
STHU_36510: peptide ABC transporter [K02033]
dppB (STHU_38190): ABC transporter permease [K02033]
STHU_41100: ABC transporter permease [K02033]
STHU_41560: ABC di/oligopeptide transporter inner membrane subunit [K02033]
STHU_41860: peptide ABC transporter permease [K02033]
STHU_46360: ABC transporter permease [K02033]
STHU_46480: ABC transporter permease [K02033]
STHU_46950: peptide ABC transporter permease [K02033]
STHU_47260: peptide ABC transporter permease [K02033]
appB_1 (STHU_48150): peptide ABC transporter permease [K02033]
STHU_50440: ABC transporter permease [K02033]
STHU_52090: glutathione ABC transporter permease [K02033]
appB_2 (STHU_53660): peptide ABC transporter permease [K02033]
STHU_53870: peptide ABC transporter [K02033]
STHU_04520: ABC transporter permease [K02034]
STHU_04600: peptide ABC transporter permease [K02034]
STHU_04760: ABC transporter permease [K02034]
STHU_07430: peptide ABC transporter permease [K02034]
STHU_11190: ABC transporter permease [K02034]
STHU_12610: ABC transporter permease [K02034]
STHU_13670: dipeptide ABC transporter permease DppC [K02034]
STHU_13770: cytochrome c550 [K02034]
STHU_14900: ABC transporter permease [K02034]
STHU_16070: peptide ABC transporter permease [K02034]
STHU_16330: ABC transporter permease [K02034]
STHU_17750: ABC transporter permease [K02034]
STHU_19910: ABC transporter permease [K02034]
STHU_27150: peptide ABC transporter permease [K02034]
STHU_29090: ABC transporter permease [K02034]
STHU_29620: ABC transporter permease [K02034]
STHU_30580: ABC transporter permease [K02034]
STHU_31020: hypothetical protein [K02034]
oppC_1 (STHU_31770): peptide ABC transporter substrate-binding protein [K02034]
STHU_32440: ABC transporter permease [K02034]
STHU_33630: ABC transporter permease [K02034]
STHU_36520: binding-protein-dependent transport system membrane protein [K02034]
STHU_38200: ABC transporter permease [K02034]
STHU_41090: ABC transporter permease [K02034]
STHU_41550: peptide ABC transporter permease [K02034]
oppC_2 (STHU_41850): peptide ABC transporter substrate-binding protein [K02034]
STHU_46350: ABC transporter permease [K02034]
STHU_46470: ABC transporter permease [K02034]
STHU_46960: peptide ABC transporter permease [K02034]
STHU_47270: peptide ABC transporter permease [K02034]
STHU_48160: peptide ABC transporter permease [K02034]
STHU_50430: ABC transporter permease [K02034]
STHU_52080: ABC transporter permease [K02034]
STHU_53650: peptide ABC transporter permease [K02034]
STHU_53880: peptide ABC transporter permease [K02034]
STHU_00150: peptide ABC transporter substrate-binding protein [K02035]
STHU_02850: peptide ABC transporter substrate-binding protein [K02035]
STHU_04450: ABC transporter substrate-binding protein [K02035]
STHU_04460: ABC transporter substrate-binding protein [K02035]
STHU_04470: ABC transporter substrate-binding protein [K02035]
STHU_04480: ABC transporter substrate-binding protein [K02035]
STHU_04490: ABC transporter substrate-binding protein [K02035]
STHU_04500: ABC transporter substrate-binding protein [K02035]
STHU_04620: diguanylate phosphodiesterase [K02035]
STHU_04740: ABC transporter substrate-binding protein [K02035]
STHU_05260: peptide ABC transporter substrate-binding protein [K02035]
STHU_05280: peptide ABC transporter substrate-binding protein [K02035]
STHU_06930: ABC transporter substrate-binding protein [K02035]
STHU_07410: peptide ABC transporter substrate-binding protein [K02035]
STHU_11220: ABC transporter substrate-binding protein [K02035]
STHU_11500: peptide ABC transporter substrate-binding protein [K02035]
STHU_11660: ABC transporter substrate-binding protein [K02035]
STHU_12630: ABC transporter substrate-binding protein [K02035]
STHU_12640: ABC transporter substrate-binding protein [K02035]
STHU_12670: ABC transporter substrate-binding protein [K02035]
STHU_12680: ABC transporter substrate-binding protein [K02035]
STHU_12690: ABC transporter substrate-binding protein [K02035]
STHU_12700: ABC transporter substrate-binding protein [K02035]
STHU_12720: ABC transporter substrate-binding protein [K02035]
STHU_12730: ABC transporter substrate-binding protein [K02035]
STHU_13690: ABC transporter substrate-binding protein [K02035]
STHU_13750: peptide ABC transporter substrate-binding protein [K02035]
STHU_14920: ABC transporter substrate-binding protein [K02035]
STHU_14930: ABC transporter substrate-binding protein [K02035]
STHU_16080: peptide ABC transporter substrate-binding protein [K02035]
STHU_16160: ABC transporter substrate-binding protein [K02035]
STHU_16310: peptide ABC transporter substrate-binding protein [K02035]
STHU_17780: solute-binding transporter (periplasmic) [K02035]
STHU_17810: peptide ABC transporter substrate-binding protein [K02035]
STHU_19930: ABC transporter substrate-binding protein [K02035]
STHU_27170: transporter [K02035]
STHU_29110: ABC transporter substrate-binding protein [K02035]
STHU_29540: peptide ABC transporter [K02035]
STHU_29640: ABC transporter substrate-binding protein [K02035]
STHU_30560: ABC transporter substrate-binding protein [K02035]
STHU_30890: hypothetical protein [K02035]
STHU_31040: solute-binding transporter (periplasmic) [K02035]
STHU_31780: peptide ABC transporter substrate-binding protein [K02035]
STHU_32460: peptide ABC transporter substrate-binding protein [K02035]
STHU_32930: ABC transporter substrate-binding protein [K02035]
STHU_33610: ABC transporter substrate-binding protein [K02035]
STHU_34820: ABC transporter substrate-binding protein [K02035]
STHU_36500: ABC transporter substrate-binding protein [K02035]
STHU_38180: ABC transporter substrate-binding protein [K02035]
STHU_41110: ABC transporter substrate-binding protein [K02035]
STHU_41400: ABC transporter substrate-binding protein [K02035]
STHU_41570: ABC di/peptide transporter substrate-binding protein [K02035]
STHU_41870: peptide ABC transporter substrate-binding protein [K02035]
STHU_43160: ABC transporter substrate-binding protein [K02035]
STHU_46390: ABC transporter substrate-binding protein [K02035]
STHU_46400: ABC transporter substrate-binding protein [K02035]
STHU_46490: ABC transporter substrate-binding protein [K02035]
STHU_46860: peptide ABC transporter substrate-binding protein [K02035]
STHU_46900: ABC transporter substrate-binding protein [K02035]
STHU_47250: ABC transporter substrate-binding protein [K02035]
STHU_48140: ABC transporter substrate-binding protein [K02035]
STHU_48650: ABC transporter substrate-binding protein [K02035]
STHU_50450: ABC transporter substrate-binding protein [K02035]
STHU_52040: ABC transporter substrate-binding protein [K02035]
STHU_52100: ABC transporter substrate-binding protein [K02035]
STHU_53670: ABC transporter substrate-binding protein [K02035]
STHU_53680: ABC transporter substrate-binding protein [K02035]
STHU_53860: peptide ABC transporter substrate-binding protein [K02035]
STHU_55040: peptide ABC transporter substrate-binding protein [K02035]
STHU_02150: spermidine/putrescine ABC transporter ATPase [K02052]
STHU_04860: polyamine-transporting ATPase [K02052]
STHU_07260: spermidine/putrescine ABC transporter ATPase [K02052]
STHU_11140: ABC transporter ATP-binding protein [K02052]
STHU_11470: polyamine-transporting ATPase [K02052]
STHU_26270: ABC transporter ATP-binding protein [K02052]
STHU_29180: ABC transporter ATP-binding protein [K02052]
STHU_30090: polyamine-transporting ATPase [K02052]
STHU_30670: polyamine-transporting ATPase [K02052]
attA2 (STHU_34650): polyamine-transporting ATPase [K02052]
STHU_35980: polyamine-transporting ATPase [K02052]
STHU_38320: ABC transporter ATP-binding protein [K02052]
STHU_38930: polyamine-transporting ATPase [K02052]
STHU_44180: polyamine-transporting ATPase [K02052]
STHU_45820: ABC transporter ATP-binding protein [K02052]
STHU_50880: polyamine-transporting ATPase [K02052]
STHU_53980: ABC transporter ATP-binding protein [K02052]
STHU_02140: ABC transporter permease [K02053]
STHU_04890: polyamine ABC transporter permease [K02053]
STHU_07250: polyamine ABC transporter permease [K02053]
STHU_11130: ABC transporter permease [K02053]
STHU_11160: ABC transporter permease [K02053]
STHU_26300: ABC transporter permease [K02053]
STHU_29160: polyamine ABC transporter permease [K02053]
STHU_29430: polyamine ABC transporter permease [K02053]
STHU_30070: ABC transporter permease [K02053]
STHU_30650: ABC transporter permease [K02053]
STHU_34670: polyamine ABC transporter permease [K02053]
STHU_35770: ABC transporter permease [K02053]
STHU_38350: ABC transporter permease [K02053]
STHU_38490: peptide ABC transporter permease [K02053]
STHU_38960: polyamine ABC transporter permease [K02053]
STHU_45790: ABC transporter permease [K02053]
STHU_50850: polyamine ABC transporter permease [K02053]
STHU_54000: ABC transporter permease [K02053]
STHU_02170: ABC transporter permease [K02054]
STHU_04880: ABC transporter permease [K02054]
STHU_07240: ABC transporter permease [K02054]
STHU_11460: ABC transporter permease [K02054]
STHU_26290: ABC transporter permease [K02054]
STHU_29170: polyamine ABC transporter permease [K02054]
STHU_29420: polyamine ABC transporter substrate-binding protein [K02054]
STHU_30660: ABC transporter permease [K02054]
STHU_34660: ABC transporter permease [K02054]
STHU_35780: ABC transporter permease [K02054]
STHU_38340: ABC transporter permease [K02054]
STHU_38480: sugar ABC transporter permease [K02054]
STHU_38950: polyamine ABC transporter substrate-binding protein [K02054]
STHU_44190: ABC transporter permease [K02054]
STHU_45800: ABC transporter permease [K02054]
STHU_50860: hypothetical protein [K02054]
STHU_53990: polyamine ABC transporter permease [K02054]
STHU_02160: hypothetical protein [K02055]
STHU_04870: ABC transporter substrate-binding protein [K02055]
STHU_07230: ABC transporter substrate-binding protein [K02055]
STHU_11150: ABC transporter substrate-binding protein [K02055]
STHU_11480: spermidine/putrescine ABC transporter substrate-binding protein [K02055]
STHU_26280: ABC transporter substrate-binding protein [K02055]
STHU_27630: ABC transporter substrate-binding protein [K02055]
STHU_29190: polyamine ABC transporter substrate-binding protein [K02055]
STHU_29410: spermidine/putrescine ABC transporter substrate-binding protein [K02055]
STHU_30100: ABC transporter substrate-binding protein [K02055]
STHU_30680: ABC transporter substrate-binding protein [K02055]
STHU_34640: ABC transporter substrate-binding protein [K02055]
STHU_35790: ABC transporter substrate-binding protein [K02055]
STHU_38330: ABC transporter substrate-binding protein [K02055]
STHU_38470: ABC transporter substrate-binding protein [K02055]
STHU_38940: ABC transporter substrate-binding protein [K02055]
STHU_44160: ABC transporter substrate-binding protein [K02055]
STHU_45810: ABC transporter substrate-binding protein [K02055]
STHU_50870: ABC transporter substrate-binding protein [K02055]
STHU_53970: ABC transporter substrate-binding protein [K02055]
secA (STHU_51180): protein translocase subunit SecA [K03070; EC 7.4.2.8]
secB (STHU_53190): preprotein translocase subunit SecB [K03071]
secE (STHU_08290): preprotein translocase subunit SecE [K03073]
STHU_26420: preprotein translocase subunit SecG [K03075]
secY (STHU_08630): preprotein translocase subunit SecY [K03076]
ffh (STHU_49470): signal recognition particle protein [K03106; EC 3.6.5.4]
STHU_54600: fused signal recognition particle receptor [K03110]
STHU_15320: preprotein translocase subunit YajC [K03210]
yidC (STHU_02240): membrane protein insertase YidC [K03217]
STHU_15670: two-component system, OmpR family, KDP operon response regulator KdpE [K07667]
np20 (STHU_37220): Fur family transcriptional regulator, zinc uptake regulator [K09823]
fnr (STHU_35280): CRP/FNR family transcriptional regulator, cyclic AMP receptor protein [K10914]
STHU_24480: riboflavin biosynthesis protein RibD [K11752; EC 3.5.4.26, 1.1.1.193]
STHU_35660: hypothetical protein [K11752; EC 3.5.4.26, 1.1.1.193]
STHU_22390: hypothetical protein [K13075; EC 3.1.1.81]
STHU_38610: outer membrane protein, multidrug efflux system [K18139]
cusC (STHU_40020): adeC/adeK/oprM family multidrug efflux complex outer membrane factor [K18139]
STHU_37450: hypothetical protein [K20276]

Name of this pathway: Quorum sensing - Allostella humosa
KEGG pathway shum02024
Class: Cellular Processes > Cellular community - prokaryotes
